Prephenate biosynthesis in Neisseria shayeganii 871

Class: Metabolic intermediate biosynthesis. Proteins placed by automatic annotation (unreviewed entries).

Sub-pathway: prephenate from chorismate
Step 1 of 1: chorismate mutase (EC 5.4.99.5); prephenate dehydratase (EC 4.2.1.51). Genes: pheA (HMPREF9371_2310, G4CL19)
  chorismate = prephenate [RHEA:13897]
  prephenate + H(+) = 3-phenylpyruvate + CO2 + H2O [RHEA:21648]
